Organism: Rhodotorula taiwanensis. Proteins placed by automatic annotation (unreviewed entries).

Sub-pathway: allantoate from (S)-allantoin
Step 1 of 1: allantoinase (EC 3.5.2.5). Genes: BMF94_1156 (A0A2S5BG44)
  (S)-allantoin + H2O = allantoate + H(+) [RHEA:17029]

Pathway: (S)-allantoin degradation (nitrogen metabolism) in Rhodotorula taiwanensis.
